Glycogen biosynthesis in Fusarium oxysporum f. sp. raphani 54005

Class: Glycan biosynthesis. Proteins placed by automatic annotation (unreviewed entries).

Member: glycogen(starch) synthase (EC 2.4.1.11). Genes: FOQG_00810 (X0D238)
  [(1->4)-alpha-D-glucosyl](n) + UDP-alpha-D-glucose = [(1->4)-alpha-D-glucosyl](n+1) + UDP + H(+) [RHEA:18549]
Other members. Genes: FOQG_09979 (X0C559)
